Pathway: Vancomycin resistance - Ruminococcaceae bacterium CPB6
KEGG pathway rbp01502
Organism: Ruminococcaceae bacterium CPB6 (Prokaryotes > Bacteria > Clostridia > unclassified Oscillospiraceae)
Projected from a reference pathway through KEGG orthologs, so not all of it need apply to this organism.
Class: Human Diseases > Drug resistance: antimicrobial

Genes:
  B6259_07870: alanine racemase [K01775; EC 5.1.1.1]
  B6259_04775: UDP-N-acetylmuramoyl-tripeptide--D-alanyl-D-alanine ligase [K01929; EC 6.3.2.10]
  B6259_07310: phospho-N-acetylmuramoyl-pentapeptide-transferase [K01000; EC 2.7.8.13]
  B6259_07300: undecaprenyldiphospho-muramoylpentapeptide beta-N-acetylglucosaminyltransferase [K02563; EC 2.4.1.227]
  B6259_02345: hypothetical protein [K07260; EC 3.4.17.14]
  B6259_09685: hypothetical protein [K07260; EC 3.4.17.14]
